Organism: Rugosimonospora africana. Proteins placed by automatic annotation (unreviewed entries).

Sub-pathway: iminoaspartate from L-aspartate (oxidase route)
Step 1 of 1: L-aspartate oxidase (EC 1.4.3.16). Genes: nadB (Raf01_63120, A0A8J3QYJ7)
  L-aspartate + O2 = iminosuccinate + H2O2 [RHEA:25876]

Sub-pathway: nicotinate D-ribonucleotide from nicotinate
Step 1 of 1: nicotinate phosphoribosyltransferase (EC 6.3.4.21). Genes: pncB (Raf01_10510, A0A8J3VN61)
  5-phospho-alpha-D-ribose 1-diphosphate + nicotinate + ATP + H2O = nicotinate beta-D-ribonucleotide + ADP + phosphate + diphosphate [RHEA:36163]

Sub-pathway: quinolinate from L-kynurenine
Step 2 of 3: kynureninase (EC 3.7.1.3). Genes: kynU (Raf01_84140, A0A8J3R1S0)
  L-kynurenine + H2O = anthranilate + L-alanine + H(+) [RHEA:16813]
  3-hydroxy-L-kynurenine + H2O = 3-hydroxyanthranilate + L-alanine + H(+) [RHEA:25143]

Sub-pathway: quinolinate from iminoaspartate
Step 1 of 1: quinolinate synthase (EC 2.5.1.72). Genes: nadA (Raf01_69050, A0A8J3VUJ3)
  iminosuccinate + dihydroxyacetone phosphate = quinolinate + phosphate + 2 H2O + H(+) [RHEA:25888]

Sub-pathway: nicotinate D-ribonucleotide from quinolinate
Step 1 of 1: nicotinate-nucleotide diphosphorylase (carboxylating) (EC 2.4.2.19). Genes: Raf01_63110 (A0A8J3QW12)
  nicotinate beta-D-ribonucleotide + CO2 + diphosphate = quinolinate + 5-phospho-alpha-D-ribose 1-diphosphate + 2 H(+) [RHEA:12733]

Sub-pathway: deamido-NAD(+) from nicotinate D-ribonucleotide
Step 1 of 1: nicotinate-nucleotide adenylyltransferase (EC 2.7.7.18). Genes: nadD (Raf01_81450, A0A8J3R1M9)
  nicotinate beta-D-ribonucleotide + ATP + H(+) = deamido-NAD(+) + diphosphate [RHEA:22860]

Sub-pathway: NAD(+) from deamido-NAD(+) (L-Gln route)
Step 1 of 1: NAD(+) synthase (glutamine-hydrolyzing) (EC 6.3.5.1). Genes: nadE (Raf01_69430, A0A8J3R231)
  deamido-NAD(+) + L-glutamine + ATP + H2O = L-glutamate + AMP + diphosphate + NAD(+) + H(+) [RHEA:24384]

Sub-pathway: NAD(+) from deamido-NAD(+) (ammonia route)
Step 1 of 1: NAD(+) synthase (EC 6.3.1.5). Genes: nadE (Raf01_77140, A0A8J3VUH5)
  deamido-NAD(+) + NH4(+) + ATP = AMP + diphosphate + NAD(+) + H(+) [RHEA:21188]

Pathway: NAD(+) biosynthesis (cofactor biosynthesis) in Rugosimonospora africana.
